One subsystem of EMBL GEMs Streptomyces phaeochromogenes NRRL B 1248, a genome-scale metabolic model of Streptomyces phaeochromogenes NRRL B 1248: 4 reactions and 4 genes.
The model file names no subsystems; reactions are grouped by the subsystem or pathway that their identifiers have in BiGG, VMH, KEGG or MetaCyc, so a group may be only a fragment of its pathway.

- H2O + Acetamide → Acetate + Ammonium in the cytosol. Amidase (EC 3.5.1.4), encoded by WP_055617747.1.
- Choline + NAD+ → Betaine aldehyde + H+ + NADH in the cytosol. Choline dehydrogenase (EC 1.1.1.1), encoded by WP_055611057.1.
- D-Alanine + H2O + O2 → Hydrogen peroxide + Ammonium + Pyruvate in the cytosol. D amino acid oxidase (EC 1.4.3.3), encoded by WP_055613686.1.
- L-Alanine + Reduced glutathione → Cys-Gly + 5 L Glutamyl L alanine in the cytosol. G glutamyltransferase (EC 2.3.2.2), encoded by WP_055614858.1.

Genes: WP_055617747.1, WP_055611057.1, WP_055613686.1, WP_055614858.1

Subsystem: Other Amino Acid Metabolism